# RNA processing > organelle machinery > RNA modification > C-to-U RNA editing > PPR-type RNA editing factor activities > RNA editing factor (MEF10)

Organism: Malus domestica
Source: MapMan bin assignment (PLAZA 5.0)

Genes assigned to this bin (1):
- MD14G1027300

Identifier: 16.11.3.3.4.8
Parent bin: RNA processing > organelle machinery > RNA modification > C-to-U RNA editing > PPR-type RNA editing factor activities
